L-proline degradation into L-glutamate in Brevundimonas bullata

Class: Amino-acid degradation. Proteins placed by automatic annotation (unreviewed entries).

Sub-pathway: L-glutamate from L-proline
Step 2 of 2: L-glutamate gamma-semialdehyde dehydrogenase (EC 1.2.1.88); proline dehydrogenase (EC 1.5.5.2). Genes: HNP32_001919 (A0A7W7IPM8)
  L-glutamate 5-semialdehyde + NAD(+) + H2O = L-glutamate + NADH + 2 H(+) [RHEA:30235]
  L-proline + a quinone = (S)-1-pyrroline-5-carboxylate + a quinol + H(+) [RHEA:23784]
